# Cyanoamino acid metabolism - Halobacillus amylolyticus
KEGG pathway hamy00460
Organism: Halobacillus amylolyticus (Prokaryotes > Bacteria > Bacilli > Halobacillus)
Genes are placed on KEGG's reference pathway by orthology. The organism may not use every step.
Class: Metabolism > Metabolism of other amino acids

[Reactions]
  3-Cyano-L-alanine => gamma-Glutamyl-beta-cyanoalanine. 3-Cyano-L-alanine + L-Glutamate <=> gamma-Glutamyl-beta-cyanoalanine + H2O (R03970, EC 2.3.2.2). Catalysed by gamma-glutamyltranspeptidase / glutathione hydrolase: MUO15_08500.
  3-Aminopropiononitrile => gamma-Glutamyl-beta-aminopropiononitrile. 3-Aminopropiononitrile + L-Glutamate <=> gamma-Glutamyl-beta-aminopropiononitrile + H2O (R03971, EC 2.3.2.2). Catalysed by gamma-glutamyltranspeptidase / glutathione hydrolase: MUO15_08500.
  Glycine <=> L-Serine. 5,10-Methylenetetrahydrofolate + Glycine + H2O <=> Tetrahydrofolate + L-Serine (R00945, EC 2.1.2.1). Catalysed by glycine hydroxymethyltransferase: MUO15_16875.
